A KEGG organism pathway
Organism: Pleurocapsa sp. PCC 7327 (Prokaryotes > Bacteria > Cyanobacteriota > Pleurocapsa)
Genes are placed on KEGG's reference pathway by orthology. The organism may not use every step.

[Reactions]
  Acetyl phosphate <=> Acetate. ATP + Acetate <=> ADP + Acetyl phosphate (R00315, EC 2.7.2.1). Catalysed by acetate kinase: Ple7327_3865.
  Taurine => 5-L-Glutamyl-taurine. (5-L-Glutamyl)-peptide + Taurine <=> Peptide + 5-L-Glutamyl-taurine (R01687, EC 2.3.2.2). Catalysed by gamma-glutamyltranspeptidase / glutathione hydrolase: Ple7327_1976, Ple7327_2548.
  L-Alanine <=> Pyruvate. L-Alanine + NAD+ + H2O <=> Pyruvate + Ammonia + NADH + H+ (R00396, EC 1.4.1.1). Catalysed by alanine dehydrogenase: Ple7327_4143.

The pathway described above: Taurine and hypotaurine metabolism - Pleurocapsa sp. PCC 7327
KEGG pathway plp00430
Class: Metabolism > Metabolism of other amino acids
